Organism: Rattus norvegicus (translated from human by orthology)

Regulation collected from pathway and interaction resources:
1. A6J4J4 acts on [this gene product] [SPIKE; PMID 17525332]
2. Binding partners, no direction known: Rb1 [HPRD, SPIKE; PMID 11094070, 16189514]; Snapc1 [HINT, HPRD, HuRI, IntAct, SPIKE; PMID 11056176, 33961781, 36369505, 36424526, 37165065, 9003788, 32296183, 16189514]

Target: Snapc3
Identifier: Q5BK68
Protein name: snRNA-activating protein complex subunit 3